Chlorella Ohadii GEM (fayazsoleymani/c_ohadii_GEM): 1D-myo-inositol hexakisphosphate biosynthesis IV (Dictyostelium)
Organism: Chlorella ohadii
3 reactions and 3 genes.
The model file names no subsystems; reactions are grouped by the subsystem or pathway that their identifiers have in BiGG, VMH, KEGG or MetaCyc, so a group may be only a fragment of its pathway.

1. inositol-1-phosphate synthase;1L-inositol 1-phosphate synthase;myo-inositol-3-monophosphate synthase;inositol-3-phosphate synthase, EC 5.5.1.4
   D-glucopyranose-6-phosphate [cytoplasm] + 0.00018551 prot_KAI7843560.1 [0] -> 1D-myo-inositol 3-monophosphate [cytoplasm]
   Genes: KAI7836688.1
   KEGG R07324

2. inositol 1,3,4,6-tetrakisphosphate 5-kinase;inositol-1,3,4,6-tetrakis phosphate 5-kinase;myo-inositol-1,3,4,6-tetrakisphosphate 5-kinase;myo-inositol-1,3,4,-tetrakisphosphate 5-kinase, EC 2.7.1.140
   D-myo-inositol (1,3,4,6)-tetrakisphosphate [cytoplasm] + ATP [cytoplasm] + 2.39617e-05 prot_KAI7839639.1 [0] -> D-myo-inositol 1,3,4,5,6-pentakisphosphate [cytoplasm] + H+ [cytoplasm] + ADP [cytoplasm]
   Genes: KAI7844711.1
   KEGG R03478

3. inositol-1,3,4,5,6-pentakisphosphate 2-kinase;D-myo-inositol (1,3,4,5,6)-pentakisphosphate 2-kinase;Ins(1,3,4,5,6)P5 2-kinase, EC 2.7.1.158
   D-myo-inositol 1,3,4,5,6-pentakisphosphate [cytoplasm] + ATP [cytoplasm] + 6.68569e-05 prot_KAI7837626.1 [0] -> phytate [cytoplasm] + H+ [cytoplasm] + ADP [cytoplasm]
   Genes: KAI7841620.1
   KEGG R05202